Organism: Aestuariibaculum sediminum. Proteins placed by automatic annotation (unreviewed entries).

Member: 6-carboxytetrahydropterin synthase (EC 4.1.2.50). Genes: ICJ83_03315 (A0A8J6Q5W2), ICJ83_12945 (A0A8J6UDQ5)
  7,8-dihydroneopterin 3'-triphosphate + H2O = 6-carboxy-5,6,7,8-tetrahydropterin + triphosphate + acetaldehyde + 2 H(+) [RHEA:27966]
Member: 7-carboxy-7-deazaguanine synthase (EC 4.3.99.3). Genes: queE (ICJ83_09425, A0A8J6Q744)
  6-carboxy-5,6,7,8-tetrahydropterin + H(+) = 7-carboxy-7-carbaguanine + NH4(+) [RHEA:27974]

Pathway: 7-cyano-7-deazaguanine biosynthesis (purine metabolism) in Aestuariibaculum sediminum.
